Lateral root initiation

Organism: Brachypodium distachyon
Source: Plant Reactome R-BDI-9030557; GO: lateral root development (GO:0048527)

Inferred computationally, by protein orthology, from the curated rice pathway; names of forms and residue numbers follow that pathway's proteins.

Parent pathway: Lateral root development

Steps (the source gives no order; links and order are inferred where one step's product is used by another):

Step 1: peptidyl-prolyl cis/trans isomerization of OsIAA11
Equation: LOC100833149 => LOC100833149
Location: nucleoplasm
Catalysed by: CYP2:IAA11, peptidyl-prolyl cis-trans isomerase activity (EC 5.2.1.8)
Where:
  CYP2:IAA11 = complex of LOC100842051, LOC100833149
Next: step 3, step 2

Step 2: Interaction of CYP2 with IAA11
Equation: LOC100842051 + LOC100833149 => CYP2:IAA11
Location: nucleoplasm
Next: step 1

Step 3: Interaction of cis-trans OsIAA11 conformer with the TIR1
Equation: IAA + LOC100833149 + LOC100822026 => TIR1:IAA:cis-trans OsIAA11
Location: nucleoplasm
Where:
  IAA = indole-3-acetic acid
  TIR1:IAA:cis-trans OsIAA11 = complex of LOC100822026, LOC100833149, IAA
Next: step 4

Step 4: Ubiquitination and degradation of cis-trans OsIAA11 conformer
Inputs: TIR1:IAA:cis-trans OsIAA11
Location: nucleoplasm

Step 5: Interaction of CYP2 with ZFP
Equation: LOC100842051 + LOC100842738 => ZFP:CYP2
Location: nucleoplasm
Where:
  ZFP:CYP2 = complex of LOC100842051, LOC100842738

Step 6: Interaction of CYP2 with IAA13
Equation: LOC100842051 + LOC100844126 => CYP2:IAA13
Location: nucleoplasm
Where:
  CYP2:IAA13 = complex of LOC100842051, LOC100844126

Members (5): LOC100822026, LOC100833149, LOC100842051, LOC100842738, LOC100844126